# Purine metabolism - Pigmentibacter ruber GTC16762
KEGG pathway prur00230
Organism: Pigmentibacter ruber GTC16762
Genes are placed on KEGG's reference pathway by orthology. The organism may not use every step.
Only part of this genome's gene assignments is listed here.
Class: Metabolism > Nucleotide metabolism

## Reactions
  2-(Formamido)-N1-(5'-phosphoribosyl)acetamidine => Aminoimidazole ribotide. ATP + 2-(Formamido)-N1-(5'-phosphoribosyl)acetamidine <=> ADP + Orthophosphate + Aminoimidazole ribotide (R04208, EC 6.3.3.1). Catalysed by phosphoribosylformylglycinamidine cyclo-ligase: purM (GTC16762_22530).
  Xanthosine 5'-phosphate => GMP. ATP + Xanthosine 5'-phosphate + Ammonia <=> AMP + Diphosphate + GMP (R01230, EC 6.3.5.2). Catalysed by GMP synthase (glutamine-hydrolysing): guaA (GTC16762_04270).
  Xanthosine 5'-phosphate => GMP. ATP + Xanthosine 5'-phosphate + L-Glutamine + H2O <=> AMP + Diphosphate + GMP + L-Glutamate (R01231, EC 6.3.5.2). Catalysed by GMP synthase (glutamine-hydrolysing): guaA.
  Hypoxanthine => IMP. IMP + Diphosphate <=> Hypoxanthine + 5-Phospho-alpha-D-ribose 1-diphosphate (R01132, EC 2.4.2.8). Catalysed by hypoxanthine phosphoribosyltransferase: hpt (GTC16762_14370).
  Xanthine => Xanthosine 5'-phosphate. Xanthosine 5'-phosphate + Diphosphate <=> Xanthine + 5-Phospho-alpha-D-ribose 1-diphosphate (R02142, EC 2.4.2.8). Catalysed by hypoxanthine phosphoribosyltransferase: hpt.
  Guanine => GMP. GMP + Diphosphate <=> Guanine + 5-Phospho-alpha-D-ribose 1-diphosphate (R01229, EC 2.4.2.8). Catalysed by hypoxanthine phosphoribosyltransferase: hpt.
